Organism: Eragrostis curvula
Source: MapMan bin assignment (PLAZA 5.0)

Light-dependent (3):
EJB05_40189 EJB05_07310 EJB05_40176

Light-dependent chaperone (4):
EJB05_54250, EJB05_49199, EJB05_42871, EJB05_42890

MapMan bin: Coenzyme metabolism > chlorophyll metabolism > chlorophyll biosynthesis > protochlorophyllide oxidoreductase (POR) activities
Identifier: 7.13.1.4
Parent bin: Coenzyme metabolism > chlorophyll metabolism > chlorophyll biosynthesis
Child terms with annotated genes: Coenzyme metabolism > chlorophyll metabolism > chlorophyll biosynthesis > protochlorophyllide oxidoreductase (POR) activities > light-dependent POR (3); Coenzyme metabolism > chlorophyll metabolism > chlorophyll biosynthesis > protochlorophyllide oxidoreductase (POR) activities > light-dependent POR chaperone (CPP1) (4)
